# Nucleocytoplasmic transport - Natronomonas moolapensis
KEGG pathway nmo03013
Organism: Natronomonas moolapensis (Prokaryotes > Archaea > Methanobacteriota > Natronomonas)
Projected from a reference pathway through KEGG orthologs, so not all of it need apply to this organism.
Class: Genetic Information Processing > Translation

[Genes]
Nmlp_2296: homolog to translation elongation factor aEF-1 alpha subunit [K03231]
tef1a (Nmlp_3831): translation elongation factor aEF-1 alpha subunit [K03231]
Nmlp_1177: NMD3 family protein [K07562]
